Organism: Physcomitrium patens
Source: MapMan bin assignment (PLAZA 5.0)

Component SNAPC1 (1):
- LOC112293523 (uncharacterized LOC112293523)

Component SNAPC3/SRD2 (1):
- LOC112276966 (uncharacterized LOC112276966)

Component SNAPC4 (1):
- LOC112290523 (uncharacterized LOC112290523)

MapMan bin: RNA biosynthesis > RNA polymerase II-dependent transcription > transcription initiation > SNAP snRNA transcription factor complex
Identifier: 15.3.3.7
Parent bin: RNA biosynthesis > RNA polymerase II-dependent transcription > transcription initiation
Child terms with annotated genes: RNA biosynthesis > RNA polymerase II-dependent transcription > transcription initiation > SNAP snRNA transcription factor complex > component SNAPC1 (1); RNA biosynthesis > RNA polymerase II-dependent transcription > transcription initiation > SNAP snRNA transcription factor complex > component SNAPC3/SRD2 (1); RNA biosynthesis > RNA polymerase II-dependent transcription > transcription initiation > SNAP snRNA transcription factor complex > component SNAPC4 (1)
